Organism: Avibacterium avium. Proteins placed by automatic annotation (unreviewed entries).

Sub-pathway: L-serine from 3-phospho-D-glycerate
Step 1 of 3: phosphoglycerate dehydrogenase (EC 1.1.1.95); 2-oxoglutarate reductase (EC 1.1.1.399). Genes: serA (NCTC11297_01955, A0A379AT64)
  (2R)-3-phosphoglycerate + NAD(+) = 3-phosphooxypyruvate + NADH + H(+) [RHEA:12641]
  (R)-2-hydroxyglutarate + NAD(+) = 2-oxoglutarate + NADH + H(+) [RHEA:49612]
Step 2 of 3: phosphoserine transaminase (EC 2.6.1.52). Genes: serC (NCTC11297_00619, A0A379APH6)
  O-phospho-L-serine + 2-oxoglutarate = 3-phosphooxypyruvate + L-glutamate [RHEA:14329]
  4-(phosphooxy)-L-threonine + 2-oxoglutarate = (R)-3-hydroxy-2-oxo-4-phosphooxybutanoate + L-glutamate [RHEA:16573]
Step 3 of 3: phosphoserine phosphatase (EC 3.1.3.3). Genes: serB (NCTC11297_00456, A0A379AQ59)
  O-phospho-D-serine + H2O = D-serine + phosphate [RHEA:24873]
  O-phospho-L-serine + H2O = L-serine + phosphate [RHEA:21208]

Pathway: L-serine biosynthesis (amino-acid biosynthesis) in Avibacterium avium.
